Organism: Lactiplantibacillus xiangfangensis. Proteins placed by automatic annotation (unreviewed entries).

Member: phosphatidylglycerol--prolipoprotein diacylglyceryl transferase (EC 2.5.1.145). Genes: lgt (IV64_GL000230, A0A0R2M4S7)
  L-cysteinyl-[prolipoprotein] + a 1,2-diacyl-sn-glycero-3-phospho-(1'-sn-glycerol) = an S-1,2-diacyl-sn-glyceryl-L-cysteinyl-[prolipoprotein] + sn-glycerol 1-phosphate + H(+) [RHEA:56712]

Pathway: lipoprotein biosynthesis (diacylglyceryl transfer) (protein modification) in Lactiplantibacillus xiangfangensis.
